# Alanine, aspartate and glutamate metabolism - Vibrio splendidus
KEGG pathway vsl00250
Organism: Vibrio splendidus (Prokaryotes > Bacteria > other Gammaproteobacteria > Vibrio)
Genes are placed on KEGG's reference pathway by orthology. The organism may not use every step.
Class: Metabolism > Amino acid metabolism

Reactions
* Succinate semialdehyde => Succinate. Succinate semialdehyde + NAD+ + H2O <=> Succinate + NADH + H+ (R00713, EC 1.2.1.16). Catalysed by succinate-semialdehyde dehydrogenase / glutarate-semialdehyde dehydrogenase: LTQ54_18585.
* Succinate semialdehyde => Succinate. Succinate semialdehyde + NADP+ + H2O <=> Succinate + NADPH + H+ (R00714, EC 1.2.1.16, 1.2.1.79). Catalysed by succinate-semialdehyde dehydrogenase / glutarate-semialdehyde dehydrogenase: LTQ54_18585.
* L-Glutamate <=> Ammonia + 2-Oxoglutarate. L-Glutamate + NAD+ + H2O <=> 2-Oxoglutarate + Ammonia + NADH + H+ (R00243, EC 1.4.1.2). Catalysed by glutamate dehydrogenase: LTQ54_00145.
* L-Glutamate <=> Ammonia + 2-Oxoglutarate. L-Glutamate + NADP+ + H2O <=> 2-Oxoglutarate + Ammonia + NADPH + H+ (R00248, EC 1.4.1.13). Catalysed by glutamate synthase (NADPH) large chain: gltB (LTQ54_06350), gltB (LTQ54_06360); glutamate synthase (NADPH) small chain: LTQ54_06355, LTQ54_06365.
* L-Glutamine + 2-Oxoglutarate => L-Glutamate. 2 L-Glutamate + NADP+ <=> L-Glutamine + 2-Oxoglutarate + NADPH + H+ (R00114, EC 1.4.1.13). Catalysed by glutamate synthase (NADPH) large chain: gltB; glutamate synthase (NADPH) small chain: LTQ54_06355, LTQ54_06365.
* L-Glutamate => L-Glutamine. ATP + L-Glutamate + Ammonia <=> ADP + Orthophosphate + L-Glutamine (R00253, EC 6.3.1.2). Catalysed by glutamine synthetase: glnA (LTQ54_08185).
* L-Glutamine => Ammonia + L-Glutamate. L-Glutamine + H2O <=> L-Glutamate + Ammonia (R00256, EC 3.5.1.2, 6.3.5.5). Catalysed by glutaminase: glsB (LTQ54_10935); carbamoyl-phosphate synthase large subunit: carB (LTQ54_06410); carbamoyl-phosphate synthase small subunit: carA (LTQ54_06415).
* L-Glutamine => Carbamoyl phosphate. 2 ATP + L-Glutamine + HCO3- + H2O <=> 2 ADP + Orthophosphate + L-Glutamate + Carbamoyl phosphate (R00575, EC 6.3.5.5). Catalysed by carbamoyl-phosphate synthase large subunit: carB; carbamoyl-phosphate synthase small subunit: carA.
* L-Glutamine => D-Glucosamine 6-phosphate. L-Glutamine + D-Fructose 6-phosphate <=> L-Glutamate + D-Glucosamine 6-phosphate (R00768, EC 2.6.1.16). Catalysed by glutamine---fructose-6-phosphate transaminase (isomerizing): glmS (LTQ54_06740).
* L-Glutamine => 5-Phosphoribosylamine. 5-Phosphoribosylamine + Diphosphate + L-Glutamate <=> L-Glutamine + 5-Phospho-alpha-D-ribose 1-diphosphate + H2O (R01072, EC 2.4.2.14). Catalysed by amidophosphoribosyltransferase: purF (LTQ54_13330).
* (S)-1-Pyrroline-5-carboxylate <=> L-Glutamate. (S)-1-Pyrroline-5-carboxylate + NAD+ + 2 H2O <=> L-Glutamate + NADH + H+ (R00707, EC 1.2.1.88). Catalysed by RHH-type transcriptional regulator, proline utilization regulon repressor / proline dehydrogenase / delta 1-pyrroline-5-carboxylate dehydrogenase: putA (LTQ54_16680).
* (S)-1-Pyrroline-5-carboxylate <=> L-Glutamate. (S)-1-Pyrroline-5-carboxylate + NADP+ + 2 H2O <=> L-Glutamate + NADPH + H+ (R00708, EC 1.2.1.88). Catalysed by RHH-type transcriptional regulator, proline utilization regulon repressor / proline dehydrogenase / delta 1-pyrroline-5-carboxylate dehydrogenase: putA.
* L-Alanine <=> Pyruvate. L-Alanine + 2-Oxoglutarate <=> Pyruvate + L-Glutamate (R00258, EC 2.6.1.2). Catalysed by alanine-synthesizing transaminase: LTQ54_04290.
* Pyruvate => L-Alanine. L-Alanine + NAD+ + H2O <=> Pyruvate + Ammonia + NADH + H+ (R00396, EC 1.4.1.1). Catalysed by alanine dehydrogenase: ald (LTQ54_03400).
* L-Alanine => Pyruvate. L-Alanine + Glyoxylate <=> Pyruvate + Glycine (R00369, EC 2.6.1.44). Catalysed by alanine-glyoxylate transaminase / serine-glyoxylate transaminase / serine-pyruvate transaminase: LTQ54_07120.
* L-Aspartate <=> Oxaloacetate. L-Aspartate + 2-Oxoglutarate <=> Oxaloacetate + L-Glutamate (R00355, EC 2.6.1.1). Catalysed by aspartate aminotransferase: LTQ54_20640.
* L-Aspartate => Oxaloacetate. L-Aspartate + H2O + Oxygen <=> Oxaloacetate + Ammonia + Hydrogen peroxide (R00357, EC 1.4.3.16). Catalysed by L-aspartate oxidase: nadB (LTQ54_11135).
* L-Aspartate => L-Alanine. L-Aspartate <=> L-Alanine + CO2 (R00397, EC 4.1.1.12). Catalysed by aspartate 4-decarboxylase: LTQ54_19605, LTQ54_20980.
* L-Asparagine => L-Aspartate. L-Asparagine + H2O <=> L-Aspartate + Ammonia (R00485, EC 3.5.1.1). Catalysed by L-asparaginase: ansA (LTQ54_13445); L-asparaginase / beta-aspartyl-peptidase: LTQ54_10195.
* L-Aspartate => Fumarate. L-Aspartate <=> Fumarate + Ammonia (R00490, EC 4.3.1.1). Catalysed by aspartate ammonia-lyase: aspA (LTQ54_09825).
* L-Aspartate <=> D-Aspartate (R00491, EC 5.1.1.13). Catalysed by aspartate racemase: LTQ54_21020.
* L-Aspartate <=> L-Asparagine. ATP + L-Aspartate + L-Glutamine + H2O <=> AMP + Diphosphate + L-Asparagine + L-Glutamate (R00578, EC 6.3.5.4). Catalysed by asparagine synthase (glutamine-hydrolysing): asnB (LTQ54_12975).
* L-Aspartate => N6-(1,2-Dicarboxyethyl)-AMP. GTP + IMP + L-Aspartate <=> GDP + Orthophosphate + N6-(1,2-Dicarboxyethyl)-AMP (R01135, EC 6.3.4.4). Catalysed by adenylosuccinate synthase: LTQ54_01360, LTQ54_07355.
* N6-(1,2-Dicarboxyethyl)-AMP => Fumarate. N6-(1,2-Dicarboxyethyl)-AMP <=> Fumarate + AMP (R01083, EC 4.3.2.2). Catalysed by adenylosuccinate lyase: purB (LTQ54_03330).
* L-Aspartate => N-Carbamoyl-L-aspartate. Carbamoyl phosphate + L-Aspartate <=> Orthophosphate + N-Carbamoyl-L-aspartate (R01397, EC 2.1.3.2). Catalysed by aspartate carbamoyltransferase catalytic subunit: pyrB (LTQ54_09795), pyrB (LTQ54_10700); aspartate carbamoyltransferase regulatory subunit: pyrI (LTQ54_09790), pyrI (LTQ54_10695).
* L-Aspartate => N-(L-Arginino)succinate. ATP + L-Citrulline + L-Aspartate <=> AMP + Diphosphate + N-(L-Arginino)succinate (R01954, EC 6.3.4.5). Catalysed by argininosuccinate synthase: LTQ54_09995.
* N-(L-Arginino)succinate => Fumarate. N-(L-Arginino)succinate <=> Fumarate + L-Arginine (R01086, EC 4.3.2.1). Catalysed by argininosuccinate lyase / amino-acid N-acetyltransferase: argH (LTQ54_10000).
